UDP-alpha-D-glucuronate biosynthesis in Corynebacterium callunae DSM 20147

Class: Nucleotide-sugar biosynthesis. Proteins placed by automatic annotation (unreviewed entries).

Sub-pathway: UDP-alpha-D-glucuronate from UDP-alpha-D-glucose
Step 1 of 1: UDP-glucose 6-dehydrogenase (EC 1.1.1.22). Genes: H924_01575 (M1UJ06), H924_11955 (M1UNJ1)
  UDP-alpha-D-glucose + 2 NAD(+) + H2O = UDP-alpha-D-glucuronate + 2 NADH + 3 H(+) [RHEA:23596]
